Nitrogen metabolism - Isoptericola variabilis
KEGG pathway iva00910
Organism: Isoptericola variabilis (Prokaryotes > Bacteria > Actinomycetota > Isoptericola)
Derived from the reference map by orthology, which does not show that the pathway is active here.
Class: Metabolism > Energy metabolism

The biological process of the nitrogen cycle is a complex interplay among different microorganisms catalyzing different reactions, where nitrogen is found in various oxidation states ranging from +5 in nitrate to -3 in ammonia. The core nitrogen cycle involves four reduction pathways and two oxidation pathways. Nitrogen fixation is the process of reducing atmospheric molecular nitrogen to ammonia, a biologically useful reduced form incorporated into amino acids and other vital compounds. The ability of fixing atmospheric nitrogen by the nitrogenase enzyme complex is present in restricted prokaryotes (diazotrophs). The other reduction pathways are assimilatory nitrate reduction and dissimilatory nitrate reduction both for conversion to ammonia, and denitrification. Denitrification is a respiration in which nitrate or nitrite is reduced as a terminal electron acceptor under low oxygen or anoxic conditions, producing gaseous nitrogen compounds (N2, NO and N2O) to the atmosphere. The two oxidation pathways are nitrification and anaerobic ammonium oxidation (anammox). Nitrification is the oxidation of ammonia (NH3) with oxygen into nitrite followed by the oxidation of nitrite into nitrate. The first step is performed by ammonia-oxidizing microorganisms (e.g., Nitrosomonas and Nitrosococcus) and the second step by nitrite-oxidizing microorganisms (e.g., Nitrobacter). Anammox is a biochemical process of oxidizing ammonium (NH4+) into dinitrogen gas (N2) using nitrite as an electron acceptor. It occurs in the anammoxosome, a membrane bound compartment inside the cytoplasm, of anammox bacteria (e.g., Planctomycetes).

## Assimilatory nitrate reduction, nitrate => ammonia (module M00531, partly present)
(1) Nitrate <=> Nitrite. Nitrite + Acceptor + H2O <=> Nitrate + Reduced acceptor (R00798, EC 1.7.99.-). Catalysed by assimilatory nitrate reductase electron transfer subunit: Isova_2229; assimilatory nitrate reductase catalytic subunit: Isova_2230.
(2) Nitrite => Ammonia. Ammonia + 3 NAD+ + 2 H2O <=> Nitrite + 3 NADH + 3 H+ (R00787, EC 1.7.1.15). Catalysed by nitrite reductase (NADH) large subunit: Isova_2227; nitrite reductase (NADH) small subunit: Isova_2226.

## Further reactions
* Ammonia => L-Glutamine. ATP + L-Glutamate + Ammonia <=> ADP + Orthophosphate + L-Glutamine (R00253, EC 6.3.1.2). Catalysed by glutamine synthetase: Isova_1863, Isova_1867.
* L-Glutamate <=> Ammonia. L-Glutamate + NAD+ + H2O <=> 2-Oxoglutarate + Ammonia + NADH + H+ (R00243, EC 1.4.1.3). Catalysed by glutamate dehydrogenase (NAD(P)+): Isova_2449.
* L-Glutamate <=> Ammonia. L-Glutamate + NADP+ + H2O <=> 2-Oxoglutarate + Ammonia + NADPH + H+ (R00248, EC 1.4.1.13, 1.4.1.3). Catalysed by glutamate dehydrogenase (NAD(P)+): Isova_2449; glutamate synthase (NADPH) large chain: Isova_1464; glutamate synthase (NADPH) small chain: Isova_1465.
* L-Glutamine => L-Glutamate. 2 L-Glutamate + NADP+ <=> L-Glutamine + 2-Oxoglutarate + NADPH + H+ (R00114, EC 1.4.1.13). Catalysed by glutamate synthase (NADPH) large chain: Isova_1464; glutamate synthase (NADPH) small chain: Isova_1465.
* CO2 => HCO3-. HCO3- + H+ <=> CO2 + H2O (R10092, EC 4.2.1.1). Catalysed by carbonic anhydrase: Isova_0904.

## Other genes on the map
* Isova_2231: major facilitator superfamily MFS_1 [K02575]
